# Xylene degradation - Mycobacterium shigaense
KEGG pathway mshg00622
Organism: Mycobacterium shigaense (Prokaryotes > Bacteria > Actinomycetota > Mycobacterium)
Derived from the reference map by orthology, which does not show that the pathway is active here.
Class: Metabolism > Xenobiotics biodegradation and metabolism

[Reactions]
- 2-Hydroxy-2,4-pentadienoate => 4-Hydroxy-2-oxopentanoate. 2-Hydroxy-2,4-pentadienoate + H2O <=> 4-Hydroxy-2-oxopentanoate (R02601, EC 4.2.1.80). Catalysed by 2-keto-4-pentenoate hydratase: MSG_03540, hsaE (MSG_04521).
- 4-Hydroxy-2-oxopentanoate => Pyruvate + Acetaldehyde. Acetaldehyde + Pyruvate <=> 4-Hydroxy-2-oxopentanoate (R00750, EC 4.1.3.39). Catalysed by 4-hydroxy 2-oxovalerate aldolase: mhpE (MSG_03538), bphI-2 (MSG_04519).
- Acetaldehyde <=> Acetyl-CoA. Acetaldehyde + CoA + NAD+ <=> Acetyl-CoA + NADH + H+ (R00228, EC 1.2.1.10). Catalysed by acetaldehyde dehydrogenase: mhpF (MSG_04520).
